# Purine metabolism - Xylanibacter ruminicola
KEGG pathway pru00230
Organism: Xylanibacter ruminicola (Prokaryotes > Bacteria > Bacteroidota > Xylanibacter)
The steps and any description are KEGG's general ones. This genome's genes are matched to them by orthology.
Class: Metabolism > Nucleotide metabolism

[De novo purine biosynthesis, PRPP + glutamine => IMP (module M00048, partly present)]
(1) 5-Phospho-alpha-D-ribose 1-diphosphate + L-Glutamine => 5-Phosphoribosylamine. 5-Phosphoribosylamine + Diphosphate + L-Glutamate <=> L-Glutamine + 5-Phospho-alpha-D-ribose 1-diphosphate + H2O (R01072, EC 2.4.2.14). Catalysed by amidophosphoribosyltransferase: PRU_1973, PRU_0553.
(2) 5-Phosphoribosylamine => 5'-Phosphoribosylglycinamide. ATP + 5-Phosphoribosylamine + Glycine <=> ADP + Orthophosphate + 5'-Phosphoribosylglycinamide (R04144, EC 6.3.4.13). Catalysed by phosphoribosylamine---glycine ligase: purD (PRU_1807).
(3) 5'-Phosphoribosylglycinamide => 5'-Phosphoribosyl-N-formylglycinamide. 10-Formyltetrahydrofolate + 5'-Phosphoribosylglycinamide <=> Tetrahydrofolate + 5'-Phosphoribosyl-N-formylglycinamide (R04325, EC 2.1.2.2). Catalysed by phosphoribosylglycinamide formyltransferase 1: purN (PRU_2043). Alternatively: Formate + ATP + 5'-Phosphoribosylglycinamide <=> ADP + Orthophosphate + 5'-Phosphoribosyl-N-formylglycinamide (R06974, EC 6.3.1.21). Catalysed by phosphoribosylglycinamide formyltransferase 2: purT (PRU_0175).
(4) 5'-Phosphoribosyl-N-formylglycinamide => 2-(Formamido)-N1-(5'-phosphoribosyl)acetamidine. ATP + 5'-Phosphoribosyl-N-formylglycinamide + L-Glutamine + H2O <=> ADP + Orthophosphate + 2-(Formamido)-N1-(5'-phosphoribosyl)acetamidine + L-Glutamate (R04463, EC 6.3.5.3). Catalysed by phosphoribosylformylglycinamidine synthase: purL (PRU_2663).
(5) 2-(Formamido)-N1-(5'-phosphoribosyl)acetamidine => Aminoimidazole ribotide. ATP + 2-(Formamido)-N1-(5'-phosphoribosyl)acetamidine <=> ADP + Orthophosphate + Aminoimidazole ribotide (R04208, EC 6.3.3.1). Catalysed by phosphoribosylformylglycinamidine cyclo-ligase: PRU_0720.
(6) Aminoimidazole ribotide => 5-Carboxyamino-1-(5-phospho-D-ribosyl)imidazole. Reaction R07404. No gene is listed for this step.
(7) 5-Carboxyamino-1-(5-phospho-D-ribosyl)imidazole <=> 1-(5-Phospho-D-ribosyl)-5-amino-4-imidazolecarboxylate (R07405, EC 5.4.99.18). Catalysed by 5-(carboxyamino)imidazole ribonucleotide mutase: purE (PRU_2857).
(8) 1-(5-Phospho-D-ribosyl)-5-amino-4-imidazolecarboxylate <=> 1-(5'-Phosphoribosyl)-5-amino-4-(N-succinocarboxamide)-imidazole. ATP + 1-(5-Phospho-D-ribosyl)-5-amino-4-imidazolecarboxylate + L-Aspartate <=> ADP + Orthophosphate + 1-(5'-Phosphoribosyl)-5-amino-4-(N-succinocarboxamide)-imidazole (R04591, EC 6.3.2.6). Catalysed by phosphoribosylaminoimidazole-succinocarboxamide synthase: purC (PRU_0723).
(9) 1-(5'-Phosphoribosyl)-5-amino-4-(N-succinocarboxamide)-imidazole <=> 1-(5'-Phosphoribosyl)-5-amino-4-imidazolecarboxamide. 1-(5'-Phosphoribosyl)-5-amino-4-(N-succinocarboxamide)-imidazole <=> Fumarate + 1-(5'-Phosphoribosyl)-5-amino-4-imidazolecarboxamide (R04559, EC 4.3.2.2). Catalysed by adenylosuccinate lyase: purB (PRU_0056).
(10) 1-(5'-Phosphoribosyl)-5-amino-4-imidazolecarboxamide => 1-(5'-Phosphoribosyl)-5-formamido-4-imidazolecarboxamide. 10-Formyltetrahydrofolate + 1-(5'-Phosphoribosyl)-5-amino-4-imidazolecarboxamide <=> Tetrahydrofolate + 1-(5'-Phosphoribosyl)-5-formamido-4-imidazolecarboxamide (R04560, EC 2.1.2.3). Catalysed by phosphoribosylaminoimidazolecarboxamide formyltransferase / IMP cyclohydrolase: PRU_1927.
(11) 1-(5'-Phosphoribosyl)-5-formamido-4-imidazolecarboxamide <=> IMP. IMP + H2O <=> 1-(5'-Phosphoribosyl)-5-formamido-4-imidazolecarboxamide (R01127, EC 3.5.4.10). Catalysed by phosphoribosylaminoimidazolecarboxamide formyltransferase / IMP cyclohydrolase: PRU_1927.

[Guanine ribonucleotide biosynthesis, IMP => GDP,GTP (module M00050, partly present)]
(1) IMP => Xanthosine 5'-phosphate. IMP + NAD+ + H2O <=> Xanthosine 5'-phosphate + NADH + H+ (R01130, EC 1.1.1.205). Catalysed by IMP dehydrogenase: guaB (PRU_0032).
(2) Xanthosine 5'-phosphate => GMP. ATP + Xanthosine 5'-phosphate + Ammonia <=> AMP + Diphosphate + GMP (R01230, EC 6.3.5.2). Catalysed by GMP synthase (glutamine-hydrolysing): guaA (PRU_1678). Alternatively: ATP + Xanthosine 5'-phosphate + L-Glutamine + H2O <=> AMP + Diphosphate + GMP + L-Glutamate (R01231, EC 6.3.5.2). Catalysed by GMP synthase (glutamine-hydrolysing): guaA.
(3) GMP <=> GDP. ATP + GMP <=> ADP + GDP (R00332, EC 2.7.4.8). Catalysed by guanylate kinase: PRU_2547.
(4) GDP <=> GTP. Reaction R00330. No gene is listed for this step.

[Adenine ribonucleotide degradation, AMP => Urate (module M00958, partly present)]
(1) AMP => IMP. Reaction R00181. No gene is listed for this step.
(2) IMP => Inosine. IMP + H2O <=> Inosine + Orthophosphate (R01126, EC 3.1.3.5). Catalysed by 5'-nucleotidase: PRU_1923; 5'/3'-nucleotidase: surE (PRU_0018); 5'-nucleotidase / UDP-sugar diphosphatase: PRU_1666.
(3) From the substrate of step 1: AMP => Adenosine. AMP + H2O <=> Adenosine + Orthophosphate (R00183, EC 3.1.3.5). Catalysed by 5'-nucleotidase: PRU_1923; 5'/3'-nucleotidase: surE; 5'-nucleotidase / UDP-sugar diphosphatase: PRU_1666.
(4) Adenosine => Inosine. Adenosine + H2O <=> Inosine + Ammonia (R01560, EC 3.5.4.4). Catalysed by purine-nucleoside/S-methyl-5'-thioadenosine phosphorylase / adenosine deaminase: PRU_1015.
(5) Inosine <=> Hypoxanthine. Inosine + Orthophosphate <=> Hypoxanthine + alpha-D-Ribose 1-phosphate (R01863, EC 2.4.2.1). Catalysed by purine-nucleoside phosphorylase: punA (PRU_0310); purine-nucleoside/S-methyl-5'-thioadenosine phosphorylase / adenosine deaminase: PRU_1015.
(6) Hypoxanthine => Xanthine. Reaction R01768 or R01769. No gene is listed for this step.
(7) Xanthine => Urate. Reaction R02103 or R02107. No gene is listed for this step.

[Adenine ribonucleotide biosynthesis, IMP => ADP,ATP (module M00049, partly present)]
(1) IMP => N6-(1,2-Dicarboxyethyl)-AMP. GTP + IMP + L-Aspartate <=> GDP + Orthophosphate + N6-(1,2-Dicarboxyethyl)-AMP (R01135, EC 6.3.4.4). Catalysed by adenylosuccinate synthase: purA (PRU_0986).
(2) N6-(1,2-Dicarboxyethyl)-AMP => AMP. N6-(1,2-Dicarboxyethyl)-AMP <=> Fumarate + AMP (R01083, EC 4.3.2.2). Catalysed by adenylosuccinate lyase: purB.
(3) AMP <=> ADP. ATP + AMP <=> 2 ADP (R00127, EC 2.7.4.3). Catalysed by adenylate kinase: adk (PRU_2869).
(4) ADP <=> ATP. Reaction R00331. No gene is listed for this step.

[Guanine ribonucleotide degradation, GMP => Urate (module M00959, partly present)]
(1) GMP => Guanosine. GMP + H2O <=> Guanosine + Orthophosphate (R01227, EC 3.1.3.5). Catalysed by 5'-nucleotidase: PRU_1923; 5'/3'-nucleotidase: surE; 5'-nucleotidase / UDP-sugar diphosphatase: PRU_1666.
(2) Guanosine <=> Guanine. Guanosine + Orthophosphate <=> Guanine + alpha-D-Ribose 1-phosphate (R02147, EC 2.4.2.1). Catalysed by purine-nucleoside phosphorylase: punA; purine-nucleoside/S-methyl-5'-thioadenosine phosphorylase / adenosine deaminase: PRU_1015.
(3) Guanine => Xanthine. Guanine + H2O <=> Xanthine + Ammonia (R01676, EC 3.5.4.3). Catalysed by guanine deaminase: PRU_1554.
(4) Xanthine => Urate. Reaction R02103 or R02107. No gene is listed for this step.

[Further reactions]
D-Ribose 5-phosphate => 5-Phospho-alpha-D-ribose 1-diphosphate. ATP + D-Ribose 5-phosphate <=> AMP + 5-Phospho-alpha-D-ribose 1-diphosphate (R01049, EC 2.7.6.1). Catalysed by ribose-phosphate pyrophosphokinase: prs (PRU_0673).
1-(5'-Phosphoribosyl)-5-amino-4-imidazolecarboxamide <=> 5-Amino-4-imidazolecarboxyamide. 1-(5'-Phosphoribosyl)-5-amino-4-imidazolecarboxamide + Diphosphate <=> 5-Amino-4-imidazolecarboxyamide + 5-Phospho-alpha-D-ribose 1-diphosphate (R04378, EC 2.4.2.7). Catalysed by adenine phosphoribosyltransferase: PRU_2478.
Hypoxanthine => IMP. IMP + Diphosphate <=> Hypoxanthine + 5-Phospho-alpha-D-ribose 1-diphosphate (R01132, EC 2.4.2.8). Catalysed by hypoxanthine phosphoribosyltransferase: hpt (PRU_2868).
Adenine <=> Deoxyadenosine. Deoxyadenosine + Orthophosphate <=> Adenine + 2-Deoxy-D-ribose 1-phosphate (R02557, EC 2.4.2.1). Catalysed by purine-nucleoside phosphorylase: punA.
Deoxyadenosine => dAMP. ATP + Deoxyadenosine <=> ADP + dAMP (R02089, EC 2.7.1.76). Catalysed by deoxyadenosine/deoxycytidine kinase: PRU_2844, PRU_2845.
dAMP <=> dADP. ATP + dAMP <=> ADP + dADP (R01547, EC 2.7.4.3). Catalysed by adenylate kinase: adk.
dAMP <=> Deoxyadenosine. dAMP + H2O <=> Deoxyadenosine + Orthophosphate (R02088, EC 3.1.3.5). Catalysed by 5'-nucleotidase: PRU_1923; 5'/3'-nucleotidase: surE; 5'-nucleotidase / UDP-sugar diphosphatase: PRU_1666.
Deoxyinosine <=> Hypoxanthine. Deoxyinosine + Orthophosphate <=> Hypoxanthine + 2-Deoxy-D-ribose 1-phosphate (R02748, EC 2.4.2.1). Catalysed by purine-nucleoside phosphorylase: punA.
AMP <=> Adenine. AMP + Diphosphate <=> Adenine + 5-Phospho-alpha-D-ribose 1-diphosphate (R00190, EC 2.4.2.7). Catalysed by adenine phosphoribosyltransferase: PRU_2478.
Adenosine <=> Adenine. Adenosine + Orthophosphate <=> Adenine + alpha-D-Ribose 1-phosphate (R01561, EC 2.4.2.1). Catalysed by purine-nucleoside phosphorylase: punA; purine-nucleoside/S-methyl-5'-thioadenosine phosphorylase / adenosine deaminase: PRU_1015.
Xanthine => Xanthosine 5'-phosphate. Xanthosine 5'-phosphate + Diphosphate <=> Xanthine + 5-Phospho-alpha-D-ribose 1-diphosphate (R02142, EC 2.4.2.22, 2.4.2.8). Catalysed by hypoxanthine phosphoribosyltransferase: hpt; xanthine phosphoribosyltransferase: xpt (PRU_0581).
Xanthosine 5'-phosphate => Xanthosine. Xanthosine 5'-phosphate + H2O <=> Xanthosine + Orthophosphate (R02719, EC 3.1.3.5). Catalysed by 5'-nucleotidase: PRU_1923; 5'/3'-nucleotidase: surE; 5'-nucleotidase / UDP-sugar diphosphatase: PRU_1666.
Xanthosine <=> Xanthine. Xanthosine + Orthophosphate <=> Xanthine + alpha-D-Ribose 1-phosphate (R02297, EC 2.4.2.1). Catalysed by purine-nucleoside phosphorylase: punA.
ADP => P1,P4-Bis(5'-adenosyl)tetraphosphate. ADP + ATP <=> Orthophosphate + P1,P4-Bis(5'-adenosyl)tetraphosphate (R00126, EC 2.7.7.53). Catalysed by ATP adenylyltransferase: PRU_1035.
ATP => 3',5'-Cyclic AMP. ATP <=> 3',5'-Cyclic AMP + Diphosphate (R00089, EC 4.6.1.1). Catalysed by adenylate cyclase: PRU_2493.
ATP => dATP. ATP + Formate <=> dATP + CO2 + H2O (R11634, EC 1.1.98.6). Catalysed by ribonucleoside-triphosphate reductase (formate): nrdD_1 (PRU_1366), nrdD_2 (PRU_2851).
Guanine => GMP. GMP + Diphosphate <=> Guanine + 5-Phospho-alpha-D-ribose 1-diphosphate (R01229, EC 2.4.2.22, 2.4.2.8). Catalysed by hypoxanthine phosphoribosyltransferase: hpt; xanthine phosphoribosyltransferase: xpt.
dGTP => dGMP. dGTP + H2O <=> dGMP + Diphosphate (R01855, EC 3.6.1.-). Catalysed by XTP/dITP diphosphohydrolase: PRU_2528.
dGMP <=> Deoxyguanosine. dGMP + H2O <=> Deoxyguanosine + Orthophosphate (R01968, EC 3.1.3.5). Catalysed by 5'-nucleotidase: PRU_1923; 5'/3'-nucleotidase: surE; 5'-nucleotidase / UDP-sugar diphosphatase: PRU_1666.
dGMP <=> dGDP. ATP + dGMP <=> ADP + dGDP (R02090, EC 2.7.4.8). Catalysed by guanylate kinase: PRU_2547.
N6-Succino-2-amino-2'-deoxyadenylate => dZMP. N6-Succino-2-amino-2'-deoxyadenylate <=> dZMP + Fumarate (R12851, EC 4.3.2.2). Catalysed by adenylosuccinate lyase: purB.
dZMP => dZDP. dZMP + ATP <=> dZDP + ADP (R12852, EC 2.7.4.8). Catalysed by guanylate kinase: PRU_2547.
Deoxyguanosine <=> Guanine. Deoxyguanosine + Orthophosphate <=> Guanine + 2-Deoxy-D-ribose 1-phosphate (R01969, EC 2.4.2.1). Catalysed by purine-nucleoside phosphorylase: punA.
dGTP => Deoxyguanosine. dGTP + H2O <=> Deoxyguanosine + Triphosphate (R01856, EC 3.1.5.1). Catalysed by dGTPase: PRU_2915.
GTP => Guanosine 3'-diphosphate 5'-triphosphate. ATP + GTP <=> AMP + Guanosine 3'-diphosphate 5'-triphosphate (R00429, EC 2.7.6.5). Catalysed by GTP diphosphokinase / guanosine-3',5'-bis(diphosphate) 3'-diphosphatase: PRU_1210, PRU_0013; GTP pyrophosphokinase: PRU_2622.
Guanosine 3',5'-bis(diphosphate) <=> GDP. Guanosine 3',5'-bis(diphosphate) + H2O <=> GDP + Diphosphate (R00336, EC 3.1.7.2). Catalysed by GTP diphosphokinase / guanosine-3',5'-bis(diphosphate) 3'-diphosphatase: PRU_1210, PRU_0013.
GTP => 3',5'-Cyclic GMP. GTP <=> 3',5'-Cyclic GMP + Diphosphate (R00434, EC 4.6.1.1). Catalysed by adenylate cyclase: PRU_2493.
GTP => dGTP. GTP + Formate <=> dGTP + CO2 + H2O (R11633, EC 1.1.98.6). Catalysed by ribonucleoside-triphosphate reductase (formate): nrdD_1, nrdD_2.
ITP => IMP. ITP + H2O <=> IMP + Diphosphate (R00720, EC 3.6.1.66). Catalysed by XTP/dITP diphosphohydrolase: PRU_2528.
alpha-D-Ribose 1-phosphate <=> D-Ribose 5-phosphate (R01057, EC 5.4.2.2). Catalysed by phosphoglucomutase: PRU_1071.
XTP => Xanthosine 5'-phosphate. XTP + H2O <=> Xanthosine 5'-phosphate + Diphosphate (R02720, EC 3.6.1.66). Catalysed by XTP/dITP diphosphohydrolase: PRU_2528.
dITP => 2'-Deoxyinosine 5'-phosphate. dITP + H2O <=> 2'-Deoxyinosine 5'-phosphate + Diphosphate (R03531, EC 3.6.1.66). Catalysed by XTP/dITP diphosphohydrolase: PRU_2528.
2',3'-Cyclic AMP => 3'-AMP. 2',3'-Cyclic AMP + H2O <=> 3'-AMP (R03537, EC 3.1.4.16). Catalysed by 2',3'-cyclic-nucleotide 2'-phosphodiesterase / 3'-nucleotidase: PRU_1310.
3'-AMP => Adenosine. 3'-AMP + H2O <=> Adenosine + Orthophosphate (R01562, EC 3.1.3.6). Catalysed by 2',3'-cyclic-nucleotide 2'-phosphodiesterase / 3'-nucleotidase: PRU_1310; 5'/3'-nucleotidase: surE.
2',3'-Cyclic GMP => Guanosine 3'-phosphate. 2',3'-Cyclic GMP + H2O <=> Guanosine 3'-phosphate (R05135, EC 3.1.4.16). Catalysed by 2',3'-cyclic-nucleotide 2'-phosphodiesterase / 3'-nucleotidase: PRU_1310.
Guanosine 3'-phosphate => Guanosine. Guanosine 3'-phosphate + H2O <=> Guanosine + Orthophosphate (R02148, EC 3.1.3.6). Catalysed by 2',3'-cyclic-nucleotide 2'-phosphodiesterase / 3'-nucleotidase: PRU_1310; 5'/3'-nucleotidase: surE.
Adenylyl sulfate => P1,P4-Bis(5'-adenosyl)tetraphosphate. Adenylyl sulfate + ATP <=> Sulfate + P1,P4-Bis(5'-adenosyl)tetraphosphate (R01618, EC 2.7.7.53). Catalysed by ATP adenylyltransferase: PRU_1035.

[Modules complete in this genome]
PRPP biosynthesis, ribose-5P => PRPP (M00005)
